# Lipid metabolism > lipid degradation > phospholipase activities > phospholipase A2 activities > phospholipase A2 (pPLA2-I)

Organism: Oryza brachyantha
Source: MapMan bin assignment (PLAZA 5.0)

Genes assigned to this bin (1):
- OB07G22260

Identifier: 5.7.2.2.2
Parent bin: Lipid metabolism > lipid degradation > phospholipase activities > phospholipase A2 activities
